A KEGG organism pathway
Organism: Umezawaea sp. Da 62-37 (Prokaryotes > Bacteria > Actinomycetota > Umezawaea)
Genes are placed on KEGG's reference pathway by orthology. The organism may not use every step.

Reactions
  dTDP-glucose => dTDP-4-oxo-6-deoxy-D-glucose. dTDP-glucose <=> dTDP-4-oxo-6-deoxy-D-glucose + H2O (R06513, EC 4.2.1.46). Catalysed by dTDP-glucose 4,6-dehydratase: rfbB (RM788_20790).
  dTDP-3-amino-2,3,6-trideoxy-C-methyl-D-erythro-hexopyranos-4-ulose <=> dTDP-L-4-oxovancosamine (R06628, EC 5.1.3.-). Catalysed by 5-epimerase: rfbC (RM788_20385).
  (S)-4-Hydroxymandelate => 4-Hydroxyphenylglyoxylate. (S)-4-Hydroxymandelate + Oxygen <=> 4-Hydroxyphenylglyoxylate + Hydrogen peroxide (R06633, EC 1.1.3.46). Catalysed by 4-hydroxymandelate oxidase: RM788_03025.

Other genes on the map
  RM788_07160: glycosyltransferase [K16444; EC 2.4.1.310]
  RM788_11880: glycosyltransferase [K16444; EC 2.4.1.310]

This pathway is Biosynthesis of vancomycin group antibiotics - Umezawaea sp. Da 62-37.
KEGG pathway ume01055
Class: Metabolism > Metabolism of terpenoids and polyketides
